TCA cycle in Morococcus cerebrosus CIP 81.93

Genome GCF_022749515.1 (Betaproteobacteria); 14 of 16 orthologous groups present.

- GltA, Citrate synthase (COG0372; EC 2.3.3.16): MON37_RS01280 (WP_039409160.1, 384 aa), MON37_RS07180 (WP_039405324.1, 427 aa)
  oxaloacetate + acetyl-CoA + H2O = citrate + CoA + H(+)
- AcnA, Aconitase A (COG1048; EC 4.2.1.3): MON37_RS01285 (WP_039409161.1, 869 aa)
  citrate = D-threo-isocitrate
- AcnB, Aconitase B (COG1049; EC 4.2.1.3): MON37_RS02880 (WP_039407947.1, 861 aa)
  citrate = D-threo-isocitrate
- IcdM, Isocitrate dehydrogenase (COG2838; EC 1.1.1.42): MON37_RS08095 (WP_039410528.1, 741 aa)
  D-threo-isocitrate + NADP(+) = 2-oxoglutarate + CO2 + NADPH
- LeuB, Isocitrate dehydrogenase (COG0473; EC 1.1.1.42): MON37_RS05540 (WP_003777832.1, 356 aa)
  D-threo-isocitrate + NADP(+) = 2-oxoglutarate + CO2 + NADPH
- SucA, 2-oxoglutarate dehydrogenase complex, dehydrogenase (E1) component (COG0567; EC 1.2.4.2): MON37_RS07175 (WP_039405326.1, 942 aa)
  N(6)-[(R)-lipoyl]-L-lysyl-[protein] + 2-oxoglutarate + H(+) = N(6)-[(R)-S(8)-succinyldihydrolipoyl]-L-lysyl-[protein] + CO2
- SucD, Succinyl-CoA synthetase, alpha subunit (COG0074; EC 6.2.1.5): MON37_RS07145 (WP_003745608.1, 296 aa)
  succinate + ATP + CoA = succinyl-CoA + ADP + phosphate
- SucC, Succinyl-CoA synthetase, beta subunit (COG0045; EC 6.2.1.5): MON37_RS07150 (WP_039405333.1, 388 aa)
  succinate + ATP + CoA = succinyl-CoA + ADP + phosphate
- SdhA, Succinate dehydrogenase, flavoprotein subunit (COG1053; EC 1.3.5.1): MON37_RS07195 (WP_019270309.1, 587 aa)
  a quinone + succinate = fumarate + a quinol
- SdhB/FrdB, Succinate dehydrogenase, Fe-S protein subunit (COG0479; EC 1.3.5.1): MON37_RS07190 (WP_002241462.1, 235 aa)
  a quinone + succinate = fumarate + a quinol
- TtdA, Fumarate hydratase class I, N-terminal domain (COG1951; EC 4.2.1.2): MON37_RS02435 (WP_039409455.1, 507 aa)
  (S)-malate = fumarate + H2O
- FumA, Fumarate hydratase class I, C-terminal domain (COG1838; EC 4.2.1.2): MON37_RS02435 (WP_039409455.1, 507 aa)
  (S)-malate = fumarate + H2O
- FumC, Fumarase hydratase, class II (COG0114; EC 4.2.1.2): MON37_RS03510 (WP_009311574.1, 462 aa)
  (S)-malate = fumarate + H2O
- Mdh, Malate dehydrogenase (COG0039; EC 1.1.1.37): MON37_RS03225 (WP_039410719.1, 317 aa), MON37_RS04035 (WP_039407440.1, 328 aa)
  (S)-malate + NAD(+) = oxaloacetate + NADH + H(+)
Not found in this genome: Icd (COG0538), AllD (COG2055)
